Gluconeogenesis in Otus sunia

Class: Carbohydrate biosynthesis. Proteins placed by automatic annotation (unreviewed entries).

Member: phosphoenolpyruvate carboxykinase (GTP) (EC 4.1.1.32). Genes: ENSOSUG00000014249.1 (A0A8C8EDZ6)
  oxaloacetate + GTP = phosphoenolpyruvate + GDP + CO2 [RHEA:10388]
  L-seryl-[protein] + GTP = O-phospho-L-seryl-[protein] + GDP + H(+) [RHEA:64020]
Member: fructose-bisphosphatase (EC 3.1.3.11). Genes: ENSOSUG00000005846.1 (A0A8C8AKS7), ENSOSUG00000005834.1 (A0A8C8E8J2)
  beta-D-fructose 1,6-bisphosphate + H2O = beta-D-fructose 6-phosphate + phosphate [RHEA:11064]
Member: triose-phosphate isomerase (EC 5.3.1.1); methylglyoxal synthase (EC 4.2.3.3). Genes: ENSOSUG00000014665.1 (A0A8C8BPQ1)
  D-glyceraldehyde 3-phosphate = dihydroxyacetone phosphate [RHEA:18585]
  dihydroxyacetone phosphate = methylglyoxal + phosphate [RHEA:17937]
